One subsystem of 701042.4 (emmamglass/ProbioticsAndWomensHealth), a genome-scale metabolic model of Mycobacterium marseillense: 3 reactions and 5 genes.
The model file names no subsystems; reactions are grouped by the subsystem or pathway that their identifiers have in BiGG, VMH, KEGG or MetaCyc, so a group may be only a fragment of its pathway.
Gene identifiers with a prefix, such as tro:trd_0063, appear to be sequence matches in KEGG and can belong to other species.

reaction | equation | compartment | EC | gene rule | PMID
UDP-N-acetylmuramate:L-alanine ligase (ADP-forming) | L-Alanine + UDP-MurNAc + ATP → UDP-N-acetylmuramoyl-L-alanine + ADP + Phosphate + H+ | cytosol | 6.3.2.8 | tro:trd_0063 or mmal:CKJ54_10280 or ndk:I601_2734 | -
UDP-N-acetylmuramoyl-L-alanine:D-glutamate ligase(ADP-forming) | D-Glutamate + UDP-N-acetylmuramoyl-L-alanine + ATP → UDP-N-acetylmuramoyl-L-alanyl-D-glutamate + ADP + Phosphate + H+ | cytosol | 6.3.2.9 | mmal:CKJ54_10265 | -
Glutamate Racemase | L-Glutamate ⇌ D-Glutamate | cytosol | 5.1.1.3 | mmal:CKJ54_06845 | -

Subsystem: D-Glutamine and D-glutamate metabolism